One subsystem of Gut microbiome atlas model msp_0650, a genome-scale metabolic model of unclassified Agathobaculum (metagenomic species pangenome msp_0650): 10 reactions.
The model file names no subsystems; reactions are grouped by the subsystem or pathway that their identifiers have in BiGG, VMH, KEGG or MetaCyc, so a group may be only a fragment of its pathway.

1. 5-fluorouridine:phosphate alpha-D-ribosyltransferase, EC 2.4.2.3
   Ribose 1-phosphate + 5-FU <=> Phosphate + H+ + 5-Fluorouridine  (cytosol)

2. ATP:5-fluorouridine 5'-phosphotransferase, EC 2.7.1.48
   ATP + 5-Fluorouridine <=> ADP + 5-Fluorouridine monophosphate  (cytosol)

3. 5-fluorouridine monophosphate:diphosphate, EC 2.4.2.10
   PRPP + 5-FU => PPi + 5-Fluorouridine monophosphate  (cytosol)

4. ATP:5-fluorodeoxyuridine 5'-phosphotransferase, EC 2.7.1.21
   ATP + Floxuridine => ADP + 5-Fluorodeoxyuridine monophosphate  (cytosol)

5. 6-thioinosine 5'-monophosphate:diphosphate, EC 2.4.2.8
   PRPP + Mercaptopurine <=> PPi + 6-Thioinosine 5'-monophosphate  (cytosol)

6. 6-thioinosine 5'-monophosphate:NAD+ oxidoreductase, EC 1.1.1.205
   H2O + NAD + 6-Thioinosine 5'-monophosphate <=> NADH + H+ + 6-Thioxanthine 5'-monophosphate  (cytosol)

7. 6-methylthiopurine 5'-monophosphate ribonucleotide:diphosphate, EC 2.4.2.8
   PRPP + 6-Methylmercaptopurine => PPi + 6-Methylthioinosine-5'-monophosphate  (cytosol)

8. 6-thioguanosine monophosphate:diphosphate, EC 2.4.2.8
   PRPP + Thioguanine <=> PPi + 6-Thioguanosine monophosphate  (cytosol)

9. 6-thioxanthine 5'-monophosphate:L-glutamine amido-ligase, EC 6.3.5.2
   PPi + AMP + L-Glutamate + H+ + 6-Thioguanosine monophosphate => H2O + ATP + L-Glutamine + 6-Thioxanthine 5'-monophosphate  (cytosol)

10. SN38 glucuronide glucuronosohydrolase, EC 3.2.1.31
   H2O + SN-38G => Glucuronate + SN-38  (cytosol)

Subsystem: Drug metabolism - other enzymes